A KEGG organism pathway
Organism: Rhodococcus coprophilus (Prokaryotes > Bacteria > Actinomycetota > Rhodococcus)
Derived from the reference map by orthology, which does not show that the pathway is active here.

Genes
* arc (NCTC10994_00440): ATPase AAA [K13527]
* prcA1 (NCTC10994_00436): proteasome subunit alpha [K03432; EC 3.4.25.1]
* prcB (NCTC10994_00437): 20S proteasome beta-type subunit [K03433; EC 3.4.25.1]

The pathway described above: Proteasome - Rhodococcus coprophilus
KEGG pathway rcr03050
Class: Genetic Information Processing > Folding, sorting and degradation
